Pathway: Lysosome - Styela clava (leathery sea squirt)
KEGG pathway sclv04142
Organism: Styela clava (leathery sea squirt) (Eukaryotes > Animals > other Chordates > Tunicates)
The steps and any description are KEGG's general ones. This genome's genes are matched to them by orthology.
Class: Cellular Processes > Transport and catabolism

Genes
* 120345405: clathrin light chain B-like isoform X1 [K04645]
* 120341966: clathrin heavy chain 1 [K04646]
* 120334039: AP-2 complex subunit alpha-2-like isoform X1 [K11824]
* 120340669: AP-2 complex subunit mu isoform X1 [K11826]
* 120328208: AP-2 complex subunit sigma [K11827]
* 120344712: AP-2 complex subunit sigma-like [K11827]
* 120334853: AP-3 complex subunit delta-1-like isoform X1 [K12396]
* 120345336: AP-3 complex subunit beta-2-like isoform X1 [K12397]
* 120326410: AP-3 complex subunit mu-1-like [K12398]
* 120325672: AP-3 complex subunit sigma-1-like [K12399]
* 120328384: biogenesis of lysosome-related organelles complex 1 subunit 1-like [K20185]
* 120347454: biogenesis of lysosome-related organelles complex 1 subunit 2-like [K16750]
* 120329312: biogenesis of lysosome-related organelles complex 1 subunit 4-like isoform X1 [K08366]
* 120332539: biogenesis of lysosome-related organelles complex 1 subunit 6-like [K20188]
* 120340210: SNARE-associated protein Snapin-like [K20002]
* 120329301: dysbindin-like [K20189]
* 120333776: synaptosomal-associated protein 29-like [K08509]
* 120325448: LOW QUALITY PROTEIN: syntaxin-17-like [K08491]
* 120335692: formylglycine-generating enzyme-like [K13444; EC 1.8.3.7]
* 120338836: N-acetylglucosamine-1-phosphotransferase subunits alpha/beta-like [K08239; EC 2.7.8.17]
* 120337239: N-acetylglucosamine-1-phosphotransferase subunit gamma-like [K10087]
* 120335200: LOW QUALITY PROTEIN: N-acetylglucosamine-1-phosphodiester alpha-N-acetylglucosaminidase-like [K01125; EC 3.1.4.45]
* 120329071: cation-dependent mannose-6-phosphate receptor-like [K10089]
* 120329072: cation-dependent mannose-6-phosphate receptor-like [K10089]
* 120341218: cation-dependent mannose-6-phosphate receptor-like [K10089]
* 120345469: sortilin-like [K12388]
* 120329423: lysosome membrane protein 2-like [K12384]
* 120336791: lysosome membrane protein 2-like [K12384]
* 120337499: lysosome membrane protein 2-like [K12384]
* 120344044: lysosome membrane protein 2-like isoform X1 [K12384]
* 120341022: AP-1 complex subunit gamma-1-like [K12391]
* 120325533: AP-1 complex subunit beta-1-like [K12392]
* 120335432: AP-1 complex subunit mu-1-like [K12393]
* 120326187: AP-1 complex subunit sigma-2-like [K12394]
* 120343225: AP-4 complex subunit epsilon-1-like [K12400]
* 120346437: AP-4 complex subunit beta-1-like [K12401]
* 120341658: AP-4 complex subunit mu-1-like [K12402]
* 120333973: ADP-ribosylation factor-binding protein GGA1-like [K12404]
* 120333983: ADP-ribosylation factor-binding protein GGA1-like [K12404]
* 120326913: vacuolar protein sorting-associated protein 29-like [K18467]
* 120327043: vacuolar protein sorting-associated protein 29-like [K18467]
* 120344169: vacuolar protein sorting-associated protein 35-like [K18468]
* 120348124: vacuolar protein sorting-associated protein 26B-like [K18466]
* 120327668: ras-related protein Rab-7a-like [K07897; EC 3.6.5.2]
* 120329334: uncharacterized protein LOC120329334 [K23282]
* 120327134: V-type proton ATPase catalytic subunit A-like [K02145; EC 7.1.2.2]
* 120334827: V-type proton ATPase subunit B [K02147]
* 120330986: V-type proton ATPase subunit C 2-like [K02148]
* 120330898: V-type proton ATPase subunit D-like [K02149]
* 120336500: V-type proton ATPase subunit D-like [K02149]
* 120336440: V-type proton ATPase subunit E-like [K02150]
* 120327754: V-type proton ATPase subunit F-like [K02151]
* 120344792: probable V-type proton ATPase subunit G [K02152]
* 120336867: V-type proton ATPase subunit H-like isoform X1 [K02144]
* 120325945: V-type proton ATPase 116 kDa subunit a1-like isoform X1 [K02154]
* 120326116: V-type proton ATPase 116 kDa subunit a1-like [K02154]
* 120337337: V-type proton ATPase 21 kDa proteolipid subunit-like [K03661]
* 120341276: V-type proton ATPase 16 kDa proteolipid subunit-like [K02155]
* 120335851: V-type proton ATPase subunit d-like [K02146]
* 120343062: V-type proton ATPase subunit S1-like [K03662]
* 120329225: dmX-like protein 1 isoform X1 [K24155]
* 120326592: protein rogdi homolog [K24628]
* 120331162: WD repeat-containing protein 7-like [K24738]
* 120328234: lysosome-associated membrane glycoprotein 2-like isoform X1 [K06528]
* 120332691: LOW QUALITY PROTEIN: CD63 antigen-like [K06497]
* 120342902: cell wall protein DAN4-like [K06546]
* 120337786: vesicle-associated membrane protein 7-like [K08515]
* 120347238: vesicle-associated membrane protein 7-like [K08515]
* 120328441: ADP-ribosylation factor-like protein 8B-A [K07955]
* 120342118: vacuolar protein sorting-associated protein 11 homolog [K20179]
* 120327557: vacuolar protein sorting-associated protein 16 homolog [K20180]
* 120325733: vacuolar protein sorting-associated protein 18 homolog [K20181]
* 120345700: vacuolar protein sorting-associated protein 33A-like [K20182]
* 120325970: vam6/Vps39-like protein [K20183]
* 120342037: vacuolar protein sorting-associated protein 41 homolog [K20184]
* 120332799: kxDL motif-containing protein 1-like [K20818]
* 120330973: BLOC-1-related complex subunit 5-like [K20819]
* 120326800: uncharacterized protein LOC120326800 [K20820]
* 120339362: BLOC-1-related complex subunit 6-like [K20820]
* 120326451: BLOC-1-related complex subunit 7-like [K20821]
* 120342329: BLOC-1-related complex subunit 8-like [K20822]
* 120344265: serine/threonine-protein kinase mTOR-like [K07203; EC 2.7.11.1]
* 120340724: regulatory-associated protein of mTOR-like [K07204]
* 120334629: DEP domain-containing mTOR-interacting protein-like [K20402]
* 120340443: target of rapamycin complex subunit lst8-like [K08266]
* 120332296: telomere length regulation protein TEL2 homolog isoform X1 [K11137]
* 120340722: TELO2-interacting protein 1 homolog [K20403]
* 120327592: ras-related GTP-binding protein A-like [K16185]
* 120340795: ras-related GTP-binding protein C-like [K16186]
* 120330977: ragulator complex protein LAMTOR1-like [K20397]
* 120347856: ragulator complex protein LAMTOR2-like [K20398]
* 120343888: ragulator complex protein LAMTOR3-A-like [K04370]
* 120339169: ragulator complex protein LAMTOR4-like [K20399]
* 120327998: ragulator complex protein LAMTOR5-like [K16344]
* 120341121: MTOR-associated protein MEAK7-like [K27947]
* 120335483: transcription factor E3-like [K09105]
* 120342413: sodium-coupled neutral amino acid transporter 9 homolog isoform X1 [K14995]
* 120345674: sodium-coupled neutral amino acid transporter 9-like [K14995]
* 120339314: integral membrane protein GPR155-like [K28455]
* 120335627: polyphosphoinositide phosphatase-like [K22913; EC 3.1.3.-]
* 120347947: 1-phosphatidylinositol 3-phosphate 5-kinase-like [K00921; EC 2.7.1.150]
* 120344495: ectonucleoside triphosphate diphosphohydrolase 7-like [K12305; EC 3.6.1.6]
* 120331184: heparan-alpha-glucosaminide N-acetyltransferase-like isoform X1 [K10532; EC 2.3.1.78]
* 120342153: mucolipin-3-like [K04994]
* 120345329: lysosomal-associated transmembrane protein 4A-like [K12387]
* 120331390: natural resistance-associated macrophage protein 2-like [K21398]
* 120331713: natural resistance-associated macrophage protein 2-like [K21398]
* 120331718: natural resistance-associated macrophage protein 2-like [K21398]
* 120328678: major facilitator superfamily domain-containing protein 8-like [K12307]
* 120329693: uncharacterized protein LOC120329693 [K12307]
* 120329804: uncharacterized protein LOC120329804 [K12307]
* 120330339: uncharacterized protein LOC120330339 [K12307]
* 120330359: uncharacterized protein LOC120330359 [K12307]
* 120339226: major facilitator superfamily domain-containing protein 8-like [K12307]
* 120344199: major facilitator superfamily domain-containing protein 8-like [K12307]
* 120346756: major facilitator superfamily domain-containing protein 8-like [K12307]
* 120329291: H(+)/Cl(-) exchange transporter 7-like [K05016]
* 120348296: chloride transport protein 6-like [K05016]
* 120327517: osteopetrosis-associated transmembrane protein 1-like [K23863]
* 120338976: two pore calcium channel protein 2-like [K14077]
* 120327051: endosomal/lysosomal potassium channel TMEM175-like [K24915]
* 120330689: NPC intracellular cholesterol transporter 1-like [K12385]
* 120331562: NPC intracellular cholesterol transporter 2-like [K13443]
* 120339393: ATP-binding cassette sub-family A member 5-like isoform X1 [K05648]
* 120326324: vacuolar protein sorting-associated protein 13C-like isoform X1 [K19525]
* 120329551: oxysterol-binding protein 1-like isoform X1 [K20456]
* 120346702: oxysterol-binding protein 1-like [K20456]
* 120345431: oxysterol-binding protein-related protein 1-like isoform X1 [K20174]
* 120329199: oxysterol-binding protein-related protein 6-like isoform X1 [K20463]
* 120325766: equilibrative nucleoside transporter 1-like isoform X1 [K15014]
* 120328096: amino acid transporter AVT3B-like [K14209]
* 120329595: proton-coupled amino acid transporter 4-like [K14209]
* 120329890: proton-coupled amino acid transporter 4-like [K14209]
* 120334524: LOW QUALITY PROTEIN: proton-coupled amino acid transporter 4-like [K14209]
* 120340455: proton-coupled amino acid transporter 1-like isoform X1 [K14209]
* 120341986: proton-coupled amino acid transporter 1-like isoform X1 [K14209]
* 120345939: proton-coupled amino acid transporter 1-like isoform X1 [K14209]
* 120337929: cystinosin-like [K12386]
* 120326491: sialin-like [K12301]
* 120326839: LOW QUALITY PROTEIN: sialin-like [K12301]
* 120331724: sialin-like [K12301]
* 120331986: sialin-like [K12301]
* 120335451: sialin-like [K12301]
* 120336705: sialin-like [K12301]
* 120336706: sialin-like isoform X1 [K12301]
* 120341992: sialin-like [K12301]
* 120342296: sialin-like [K12301]
* 120343343: sialin-like isoform X1 [K12301]
* 120345872: sialin-like [K12301]
* 120346348: sialin-like [K12301]
* 120346395: sialin-like [K12301]
* 120343077: ATP-binding cassette sub-family B member 9-like isoform X1 [K05656]
* 120343482: ATP-binding cassette sub-family B member 9-like [K05656]
* 120326519: lysosomal protective protein-like [K13289; EC 3.4.16.5]
* 120338425: LOW QUALITY PROTEIN: lysosomal protective protein-like [K13289; EC 3.4.16.5]
* 120339476: cathepsin B-like [K01363; EC 3.4.22.1]
* 120334333: dipeptidyl peptidase 1-like [K01275; EC 3.4.14.1]
* 120345659: lysosomal aspartic protease-like [K01379; EC 3.4.23.5]
* 120345732: cathepsin D-like [K01379; EC 3.4.23.5]
* 120338590: cathepsin L-like [K01373; EC 3.4.22.41]
* 120347938: procathepsin L-like [K01373; EC 3.4.22.41]
* 120334255: pro-cathepsin H-like isoform X1 [K01366; EC 3.4.22.16]
* 120332292: digestive cysteine proteinase 2-like [K01365; EC 3.4.22.15]
* 120334768: procathepsin L-like [K01365; EC 3.4.22.15]
* 120334770: procathepsin L-like [K01365; EC 3.4.22.15]
* 120334771: procathepsin L-like [K01365; EC 3.4.22.15]
* 120334772: procathepsin L-like [K01365; EC 3.4.22.15]
* 120334773: procathepsin L-like isoform X1 [K01365; EC 3.4.22.15]
* 120334774: procathepsin L-like [K01365; EC 3.4.22.15]
* 120334775: procathepsin L-like [K01365; EC 3.4.22.15]
* 120334776: procathepsin L-like [K01365; EC 3.4.22.15]
* 120334777: procathepsin L-like [K01365; EC 3.4.22.15]
* 120334782: procathepsin L-like [K01365; EC 3.4.22.15]
* 120337535: procathepsin L-like [K01365; EC 3.4.22.15]
* 120347559: procathepsin L-like [K01365; EC 3.4.22.15]
* 120348194: procathepsin L-like [K01365; EC 3.4.22.15]
* 120326786: legumain-like [K01369; EC 3.4.22.34]
* 120329307: beta-galactosidase-like [K12309; EC 3.2.1.23]
* 120329290: lysosomal alpha-glucosidase-like [K12316; EC 3.2.1.20]
* 120331614: lysosomal acid glucosylceramidase-like [K01201; EC 3.2.1.45]
* 120342188: lysosomal acid glucosylceramidase-like [K01201; EC 3.2.1.45]
* 120341109: alpha-L-iduronidase-like [K01217; EC 3.2.1.76]
* 120335584: alpha-N-acetylgalactosaminidase-like [K01204; EC 3.2.1.49]
* 120335840: alpha-N-acetylgalactosaminidase-like [K01204; EC 3.2.1.49]
* 120335841: alpha-N-acetylgalactosaminidase-like [K01204; EC 3.2.1.49]
* 120336669: alpha-N-acetylgalactosaminidase-like [K01204; EC 3.2.1.49]
* 120336670: alpha-N-acetylgalactosaminidase-like [K01204; EC 3.2.1.49]
* 120336671: alpha-N-acetylgalactosaminidase-like [K01204; EC 3.2.1.49]
* 120335821: alpha-N-acetylglucosaminidase-like [K01205; EC 3.2.1.50]
* 120347149: galactocerebrosidase-like [K01202; EC 3.2.1.46]
* 120328250: LOW QUALITY PROTEIN: beta-glucuronidase-like [K01195; EC 3.2.1.31]
* 120329009: alpha-L-fucosidase-like [K01206; EC 3.2.1.51]
* 120330642: alpha-L-fucosidase-like [K01206; EC 3.2.1.51]
* 120326696: beta-hexosaminidase-like [K12373; EC 3.2.1.52]
* 120334008: beta-hexosaminidase subunit beta-like isoform X1 [K12373; EC 3.2.1.52]
* 120348665: beta-hexosaminidase subunit alpha-like [K12373; EC 3.2.1.52]
* 120343975: beta-mannosidase-like [K01192; EC 3.2.1.25]
* 120328114: lysosomal alpha-mannosidase-like [K12311; EC 3.2.1.24]
* 120341020: LOW QUALITY PROTEIN: hyaluronidase-like [K01197; EC 3.2.1.35]
* 120344917: hyaluronidase-1-like [K01197; EC 3.2.1.35]
* 120347898: hyaluronidase-2-like [K01197; EC 3.2.1.35]
* 120328676: arylsulfatase B-like [K01135; EC 3.1.6.12]
* 120334404: arylsulfatase B-like [K01135; EC 3.1.6.12]
* 120334405: arylsulfatase I-like [K01135; EC 3.1.6.12]
* 120345394: arylsulfatase B-like [K01135; EC 3.1.6.12]
* 120337476: N-acetylgalactosamine-6-sulfatase-like [K01132; EC 3.1.6.4]
* 120327862: N-acetylglucosamine-6-sulfatase-like [K01137; EC 3.1.6.14]
* 120336576: iduronate 2-sulfatase-like isoform X1 [K01136; EC 3.1.6.13]
* 120342154: N-sulphoglucosamine sulphohydrolase-like [K01565; EC 3.10.1.1]
* 120328105: gastric triacylglycerol lipase-like [K01052; EC 3.1.1.13]
* 120342091: lysosomal acid lipase/cholesteryl ester hydrolase-like isoform X1 [K01052; EC 3.1.1.13]
* 120327684: phospholipase A2 group XV-like [K06129; EC 3.1.1.5]
* 120346030: prostatic acid phosphatase-like [K14410; EC 3.1.3.2]
* 120331213: tartrate-resistant acid phosphatase type 5-like [K14379; EC 3.1.3.2]
* 120339293: sphingomyelin phosphodiesterase-like [K12350; EC 3.1.4.12]
* 120342160: sphingomyelin phosphodiesterase-like [K12350; EC 3.1.4.12]
* 120342597: sphingomyelin phosphodiesterase-like isoform X1 [K12350; EC 3.1.4.12]
* 120329590: N(4)-(Beta-N-acetylglucosaminyl)-L-asparaginase- like [K01444; EC 3.5.1.26]
* 120332985: LOW QUALITY PROTEIN: N(4)-(Beta-N-acetylglucosaminyl)-L-asparaginase-like [K01444; EC 3.5.1.26]
* 120328870: lysosomal thioesterase PPT2-A-like [K01074; EC 3.1.2.22]
* 120331447: palmitoyl-protein thioesterase 1-like [K01074; EC 3.1.2.22]
* 120344309: lysosomal thioesterase PPT2-A-like [K01074; EC 3.1.2.22]
* 120340627: di-N-acetylchitobiase-like [K12310; EC 3.2.1.-]
* 120326304: lipopolysaccharide-induced tumor necrosis factor-alpha factor homolog
* 120335468: cell death-inducing p53-target protein 1-like
* 120341006: lipopolysaccharide-induced tumor necrosis factor-alpha factor homolog
